A KEGG organism pathway
Organism: Pseudoxanthomonas spadix (Prokaryotes > Bacteria > other Gammaproteobacteria > Pseudoxanthomonas)
Genes are placed on KEGG's reference pathway by orthology. The organism may not use every step.

[Reaction sequence 1]
(1) D-Fructose 6-phosphate => D-Glucosamine 6-phosphate. L-Glutamine + D-Fructose 6-phosphate <=> L-Glutamate + D-Glucosamine 6-phosphate (R00768, EC 2.6.1.16). Catalysed by glutamine---fructose-6-phosphate transaminase (isomerizing): DSC_14645.
(2) D-Glucosamine 6-phosphate <=> alpha-D-Glucosamine 1-phosphate. alpha-D-Glucosamine 1-phosphate <=> D-Glucosamine 6-phosphate (R02060, EC 5.4.2.10). Catalysed by phosphoglucosamine mutase: glmM (DSC_07025).
(3) alpha-D-Glucosamine 1-phosphate => N-Acetyl-alpha-D-glucosamine 1-phosphate. Acetyl-CoA + alpha-D-Glucosamine 1-phosphate <=> CoA + N-Acetyl-alpha-D-glucosamine 1-phosphate (R05332, EC 2.3.1.157). Catalysed by bifunctional UDP-N-acetylglucosamine pyrophosphorylase / glucosamine-1-phosphate N-acetyltransferase: DSC_14695.
(4) N-Acetyl-alpha-D-glucosamine 1-phosphate => UDP-N-acetyl-alpha-D-glucosamine. UTP + N-Acetyl-alpha-D-glucosamine 1-phosphate <=> Diphosphate + UDP-N-acetyl-alpha-D-glucosamine (R00416, EC 2.7.7.23). Catalysed by bifunctional UDP-N-acetylglucosamine pyrophosphorylase / glucosamine-1-phosphate N-acetyltransferase: DSC_14695.
(5) UDP-N-acetyl-alpha-D-glucosamine => UDP-N-acetyl-3-(1-carboxyvinyl)-D-glucosamine. Phosphoenolpyruvate + UDP-N-acetyl-alpha-D-glucosamine <=> UDP-N-acetyl-3-(1-carboxyvinyl)-D-glucosamine + Orthophosphate (R00660, EC 2.5.1.7). Catalysed by UDP-N-acetylglucosamine 1-carboxyvinyltransferase: DSC_05660.
(6) UDP-N-acetyl-3-(1-carboxyvinyl)-D-glucosamine => UDP-N-acetylmuramate. UDP-N-acetylmuramate + NAD+ <=> UDP-N-acetyl-3-(1-carboxyvinyl)-D-glucosamine + NADH + H+ (R03191, EC 1.3.1.98). Catalysed by UDP-N-acetylmuramate dehydrogenase: murB (DSC_11365). Alternatively: UDP-N-acetylmuramate + NADP+ <=> UDP-N-acetyl-3-(1-carboxyvinyl)-D-glucosamine + NADPH + H+ (R03192, EC 1.3.1.98). Catalysed by UDP-N-acetylmuramate dehydrogenase: murB.

[Reaction sequence 2]
(1) 1,6-Anhydro-N-acetyl-beta-muramate => N-Acetylmuramic acid 6-phosphate. ATP + 1,6-Anhydro-N-acetyl-beta-muramate + H2O <=> ADP + N-Acetylmuramic acid 6-phosphate (R12755, EC 2.7.1.170). Catalysed by anhydro-N-acetylmuramic acid kinase: anmK (DSC_00015).
(2) N-Acetylmuramic acid 6-phosphate => N-Acetylmuramate. N-Acetylmuramic acid 6-phosphate + H2O <=> N-Acetylmuramate + Orthophosphate (R11785, EC 3.1.3.105). Catalysed by N-acetyl-D-muramate 6-phosphate phosphatase: DSC_08220.
(3) N-Acetylmuramate => N-Acetylmuramic acid alpha-1-phosphate. N-Acetylmuramate + ATP <=> N-Acetylmuramic acid alpha-1-phosphate + ADP (R11024, EC 2.7.1.221). Catalysed by N-acetylmuramate 1-kinase: DSC_05715.
(4) N-Acetylmuramic acid alpha-1-phosphate => UDP-N-acetylmuramate. N-Acetylmuramic acid alpha-1-phosphate + UTP <=> UDP-N-acetylmuramate + Diphosphate (R11025, EC 2.7.7.99). Catalysed by N-acetyl-alpha-D-muramate 1-phosphate uridylyltransferase: DSC_05710.

[Reaction sequence 3]
(1) alpha-D-Glucose => alpha-D-Glucose 6-phosphate. ATP + alpha-D-Glucose <=> ADP + alpha-D-Glucose 6-phosphate (R01786, EC 2.7.1.2). Catalysed by glucokinase: glk (DSC_07860), DSC_10705.
(2) alpha-D-Glucose 6-phosphate <=> D-Glucose 1-phosphate. D-Glucose 1-phosphate <=> alpha-D-Glucose 6-phosphate (R00959, EC 5.4.2.2). Catalysed by phosphomannomutase / phosphoglucomutase: DSC_02545, DSC_00055.
(3) D-Glucose 1-phosphate <=> UDP-glucose. UTP + D-Glucose 1-phosphate <=> Diphosphate + UDP-glucose (R00289, EC 2.7.7.9). Catalysed by UTP--glucose-1-phosphate uridylyltransferase: DSC_10340.

[Reaction sequence 4]
(1) UDP-glucose => UDP-glucuronate. UDP-glucose + H2O + 2 NAD+ <=> UDP-glucuronate + 2 NADH + 2 H+ (R00286, EC 1.1.1.22). Catalysed by UDPglucose 6-dehydrogenase: DSC_02540.
(2) UDP-glucuronate => UDP-D-xylose. UDP-glucuronate <=> UDP-D-xylose + CO2 (R01384, EC 4.1.1.35). Catalysed by UDP-glucuronate decarboxylase: DSC_08850.
(3) UDP-D-xylose <=> UDP-L-arabinose. UDP-L-arabinose <=> UDP-D-xylose (R01473, EC 5.1.3.5). Catalysed by UDP-arabinose 4-epimerase: DSC_08845.

[Reaction sequence 5]
(1) D-Fructose 6-phosphate <=> D-Mannose 6-phosphate. D-Mannose 6-phosphate <=> D-Fructose 6-phosphate (R00772, EC 5.3.1.8). Catalysed by mannose-1-phosphate guanylyltransferase / mannose-6-phosphate isomerase: DSC_05720.
(2) D-Mannose 6-phosphate <=> D-Mannose 1-phosphate (R01818, EC 5.4.2.8). Catalysed by phosphomannomutase / phosphoglucomutase: DSC_02545, DSC_00055.
(3) D-Mannose 1-phosphate <=> GDP-mannose. GTP + D-Mannose 1-phosphate <=> Diphosphate + GDP-mannose (R00885, EC 2.7.7.13). Catalysed by mannose-1-phosphate guanylyltransferase / mannose-6-phosphate isomerase: DSC_05720.

[Further reactions]
- UDP-glucuronate <=> UDP-D-galacturonate (R01385, EC 5.1.3.6). Catalysed by UDP-glucuronate 4-epimerase: DSC_06810.
- UDP-glucose <=> UDP-alpha-D-galactose (R00291, EC 5.1.3.2). Catalysed by UDP-glucose 4-epimerase: DSC_07535.
- N-Acetyl-D-glucosamine 6-phosphate => D-Glucosamine 6-phosphate. N-Acetyl-D-glucosamine 6-phosphate + H2O <=> D-Glucosamine 6-phosphate + Acetate (R02059, EC 3.5.1.25). Catalysed by N-acetylglucosamine-6-phosphate deacetylase: DSC_00285.
- N-Acetyl-D-glucosamine => N-Acetyl-alpha-D-glucosamine 1-phosphate. N-Acetyl-D-glucosamine + ATP <=> N-Acetyl-alpha-D-glucosamine 1-phosphate + ADP (R08968, EC 2.7.1.162, 2.7.1.-). Catalysed by N-acetylmuramate 1-kinase: DSC_05715.
- Chitobiose => N-Acetyl-D-glucosamine. Chitobiose + H2O <=> 2 N-Acetyl-D-glucosamine (R00022, EC 3.2.1.52). Catalysed by beta-N-acetylhexosaminidase: DSC_11530.
- alpha-D-Glucose 6-phosphate <=> beta-D-Fructose 6-phosphate (R02740, EC 5.3.1.9). Catalysed by glucose-6-phosphate isomerase: pgi (DSC_06880).
- alpha-D-Glucose 6-phosphate <=> D-Fructose 6-phosphate (R13199, EC 5.3.1.9). Catalysed by glucose-6-phosphate isomerase: pgi.
- D-Glucose 1-phosphate <=> CDP-glucose. CTP + D-Glucose 1-phosphate <=> Diphosphate + CDP-glucose (R00956, EC 2.7.7.33). Catalysed by glucose-1-phosphate cytidylyltransferase: DSC_01885.
- D-Mannose => D-Mannose 6-phosphate. Protein N(pi)-phospho-L-histidine + D-Mannose <=> Protein histidine + D-Mannose 6-phosphate (R02630, EC 2.7.1.191). Catalysed by mannose PTS system EIIA component: DSC_05605.
- GDP-L-fucose <=> GDP-4-dehydro-6-deoxy-D-mannose. GDP-L-fucose + NADP+ <=> GDP-4-dehydro-6-deoxy-D-mannose + NADPH + H+ (R05692, EC 1.1.1.271). Catalysed by GDP-L-fucose synthase: DSC_07540.

[Other genes on the map]
- DSC_06815: nucleotide sugar dehydrogenase [K02474; EC 1.1.1.136, 1.1.1.-]
- DSC_07615: GDP-mannose 4,6-dehydratase [K01711; EC 4.2.1.47]

The pathway described above: Amino sugar and nucleotide sugar metabolism - Pseudoxanthomonas spadix
KEGG pathway psd00520
Class: Metabolism > Glycan biosynthesis and metabolism

[Modules complete in this genome]
- UDP-Glc biosynthesis, Glc => UDP-Glc (M00549)
- UDP-GlcNAc biosynthesis, prokaryotes, Fru-6P => UDP-GlcNAc (M00909)
- UDP-MurNAc biosynthesis, Fru-6P => UDP-MurNAc (M00995)
- UDP-Xyl/L-Ara biosynthesis, UDP-Glc => UDP-Xyl => UDP-L-Ala (M00997)
- UDP-GlcA/GalA biosynthesis, UDP-Glc => UDP-GlcA => UDP-GalA (M00999)
- UDP-MurNAc biosynthesis, anhMurNAc => UDP-MurNAc (M00996)
- GDP-Man biosynthesis, Fru-6P => GDP-Man (M01000)
